MapMan bin: RNA biosynthesis > RNA polymerase II-dependent transcription > transcription co-activation > MEDIATOR complex > head module > component MED22
Species: Secale cereale
Database: MapMan bin assignment (PLAZA 5.0)
Identifier: 15.3.4.4.1.8
Parent bin: RNA biosynthesis > RNA polymerase II-dependent transcription > transcription co-activation > MEDIATOR complex > head module

Genes assigned to this bin (5):
GWHGASIY023579, GWHGASIY023570, GWHGASIY023577, GWHGASIY008118, GWHGASIY023582
